Organism: Setaria viridis
Source: MapMan bin assignment (PLAZA 5.0)

Beta-ring (2):
LOC117836060, LOC117862782

Beta-ring (1):
LOC117841577

Epsilon-ring (1):
LOC117836012

Subgroup 4 (1):
- LOC117838121 (cytochrome P450 97B2, chloroplastic)

MapMan bin: Secondary metabolism > terpenoids > carotenoid biosynthesis > xanthophylls > carotenoid hydroxylase activities
Identifier: 9.1.6.2.1
Parent bin: Secondary metabolism > terpenoids > carotenoid biosynthesis > xanthophylls
Child terms with annotated genes: Secondary metabolism > terpenoids > carotenoid biosynthesis > xanthophylls > carotenoid hydroxylase activities > carotenoid beta-ring hydroxylase (BCH) (2); Secondary metabolism > terpenoids > carotenoid biosynthesis > xanthophylls > carotenoid hydroxylase activities > carotenoid beta-ring hydroxylase (LUT5) (1); Secondary metabolism > terpenoids > carotenoid biosynthesis > xanthophylls > carotenoid hydroxylase activities > carotenoid epsilon-ring hydroxylase (LUT1) (1); Secondary metabolism > terpenoids > carotenoid biosynthesis > xanthophylls > carotenoid hydroxylase activities > carotenoid hydroxylase (1)
